EMBL GEMs Monashia flava MUSC 78: Membrane Lipid Metabolism
Organism: Monashia flava MUSC 78
49 reactions and 19 genes.
The model file names no subsystems; reactions are grouped by the subsystem or pathway that their identifiers have in BiGG, VMH, KEGG or MetaCyc, so a group may be only a fragment of its pathway.

reaction | equation | compartment | EC | gene rule | PMID
Acetyl-CoA acyltransferase (hexadecanoyl-CoA), (r) | 3-Oxooctadecanoyl-CoA + CoA <=> Acetyl-CoA + Palmitoyl-CoA (n-C16:0CoA) | cytosol | - | WP_076262576.1 | -
Acetyl-CoA C-acetyltransferase | 2 Acetyl-CoA <=> Acetoacetyl-CoA + CoA | cytosol | 2.3.1.9 | WP_076258421.1 or WP_076262035.1 or WP_076262574.1 or WP_076262576.1 | -
3-hydroxyacyl-CoA dehydrogenase (acetoacetyl-CoA) | Acetoacetyl-CoA + H+ + NADH <=> (S)-3-Hydroxybutanoyl-CoA + NAD+ | cytosol | 1.1.1.35 | WP_076258408.1 | -
3-hydroxyacyl-CoA dehydratase (3-hydroxybutanoyl-CoA) | (S)-3-Hydroxybutanoyl-CoA <=> Crotonoyl-CoA + H2O | cytosol | 4.2.1.55 | WP_076258448.1 | -
Acyl-CoA dehydrogenase (butanoyl-CoA) | Butanoyl-CoA + FAD <=> Crotonoyl-CoA + FADH2 | cytosol | 1.3.99.3 | WP_076261938.1 or WP_076262590.1 or WP_076263278.1 or WP_076263307.1 or WP_083707405.1 | -
3-hydroxyacyl-CoA dehydrogenase (acetoacetyl-CoA) | (S)-3-Hydroxybutanoyl-CoA + NAD+ => Acetoacetyl-CoA + H+ + NADH | cytosol | 1.1.1.35 | WP_076261936.1 | -
Acetyl-CoA C-acyltransferase (butanoyl-CoA) (r) | Acetyl-CoA + Butanoyl-CoA <=> 3-Oxohexanoyl-CoA + CoA | cytosol | 2.3.1.9 | WP_076259621.1 or WP_076262576.1 | -
3-hydroxyacyl-CoA dehydrogenase (3-oxohexanoyl-CoA) | 3-Oxohexanoyl-CoA + H+ + NADH <=> (S)-3-Hydroxyhexanoyl-CoA + NAD+ | cytosol | 1.1.1.35 | WP_076258408.1 | -
3-hydroxyacyl-CoA dehydratase (3-hydroxyhexanoyl-CoA) | (S)-3-Hydroxyhexanoyl-CoA <=> H2O + Trans-Hex-2-enoyl-CoA | cytosol | 4.2.1.74 | WP_076258448.1 or WP_083707015.1 | -
Acyl-CoA dehydrogenase (hexanoyl-CoA) | FAD + Hexanoyl-CoA (n-C6:0CoA) <=> FADH2 + Trans-Hex-2-enoyl-CoA | cytosol | 1.3.99.3 | WP_076261938.1 or WP_076262590.1 or WP_076263278.1 or WP_076263307.1 or WP_083707405.1 | -
3-hydroxyacyl-CoA dehydrogenase (3-oxohexanoyl-CoA) | (S)-3-Hydroxyhexanoyl-CoA + NAD+ => 3-Oxohexanoyl-CoA + H+ + NADH | cytosol | 1.1.1.35 | WP_076261936.1 | -
Acetyl-CoA C-acyltransferase (hexanoyl-CoA) (r) | Acetyl-CoA + Hexanoyl-CoA (n-C6:0CoA) <=> 3-Oxooctanoyl-CoA + CoA | cytosol | 2.3.1.9 | WP_076259621.1 or WP_076262576.1 | -
3-hydroxyacyl-CoA dehydrogenase (3-oxooctanoyl-CoA) | 3-Oxooctanoyl-CoA + H+ + NADH <=> (S)-3-Hydroxyoctanoyl-CoA + NAD+ | cytosol | 1.1.1.35 | WP_076258408.1 | -
3-hydroxyacyl-CoA dehydratase (3-hydroxyoctanoyl-CoA) | (S)-3-Hydroxyoctanoyl-CoA <=> H2O + Trans-Oct-2-enoyl-CoA | cytosol | 4.2.1.74 | WP_076258448.1 or WP_083707015.1 | -
Acyl-CoA dehydrogenase (octanoyl-CoA) | FAD + Octanoyl-CoA (n-C8:0CoA) <=> FADH2 + Trans-Oct-2-enoyl-CoA | cytosol | 1.3.99.3 | WP_076262590.1 or WP_076263278.1 or WP_076263307.1 or WP_083707405.1 | -
3-hydroxyacyl-CoA dehydrogenase (3-oxooctanoyl-CoA) | (S)-3-Hydroxyoctanoyl-CoA + NAD+ => 3-Oxooctanoyl-CoA + H+ + NADH | cytosol | 1.1.1.35 | WP_076261936.1 | -
Acetyl-CoA C-acyltransferase (octanoyl-CoA) (r) | Acetyl-CoA + Octanoyl-CoA (n-C8:0CoA) <=> 3-Oxodecanoyl-CoA + CoA | cytosol | 2.3.1.9 | WP_076259621.1 or WP_076262576.1 | -
3-hydroxyacyl-CoA dehydrogenase (3-oxodecanoyl-CoA) | 3-Oxodecanoyl-CoA + H+ + NADH <=> (S)-3-Hydroxydecanoyl-CoA + NAD+ | cytosol | 1.1.1.35 | WP_076258408.1 | -
3-hydroxyacyl-CoA dehydratase (3-hydroxydecanoyl-CoA) | (S)-3-Hydroxydecanoyl-CoA <=> Trans-Dec-2-enoyl-CoA + H2O | cytosol | 4.2.1.74 | WP_076258448.1 or WP_083707015.1 | -
Acyl-CoA dehydrogenase (decanoyl-CoA) | Decanoyl-CoA (n-C10:0CoA) + FAD <=> Trans-Dec-2-enoyl-CoA + FADH2 | cytosol | 1.3.99.3 | WP_076262590.1 or WP_076263278.1 or WP_076263307.1 or WP_083707405.1 | -
3-hydroxyacyl-CoA dehydrogenase (3-oxodecanoyl-CoA) | (S)-3-Hydroxydecanoyl-CoA + NAD+ => 3-Oxodecanoyl-CoA + H+ + NADH | cytosol | 1.1.1.35 | WP_076261936.1 | -
Acetyl-CoA C-acyltransferase (dodecanoyl-CoA) (r) | Acetyl-CoA + Dodecanoyl-CoA (n-C12:0CoA) <=> 3-Oxotetradecanoyl-CoA + CoA | cytosol | 2.3.1.9 | WP_076262576.1 | -
3-hydroxyacyl-CoA dehydrogenase (3-oxotetradecanoyl-CoA) | 3-Oxotetradecanoyl-CoA + H+ + NADH <=> (S)-3-Hydroxytetradecanoyl-CoA + NAD+ | cytosol | 1.1.1.35 | WP_076258408.1 | -
3-hydroxyacyl-CoA dehydratase (3-hydroxytetradecanoyl-CoA) | (S)-3-Hydroxytetradecanoyl-CoA <=> H2O + Trans-Tetradec-2-enoyl-CoA | cytosol | 4.2.1.74 | WP_076258448.1 or WP_083707015.1 | -
Acyl-CoA dehydrogenase (tetradecanoyl-CoA) | FAD + Tetradecanoyl-CoA (n-C14:0CoA) <=> FADH2 + Trans-Tetradec-2-enoyl-CoA | cytosol | 1.3.99.3 | WP_076262590.1 or WP_076263278.1 or WP_076263307.1 or WP_083707405.1 | -
3-cis-2-trans-enoyl-CoA isomerase | Tetradecenoyl-CoA (n-C14:1CoA) <=> Trans-Tetradec-2-enoyl-CoA | cytosol | 5.3.3.8 | WP_076258448.1 | -
3-hydroxyacyl-CoA dehydrogenase (3-oxotetradecanoyl-CoA) | (S)-3-Hydroxytetradecanoyl-CoA + NAD+ => 3-Oxotetradecanoyl-CoA + H+ + NADH | cytosol | 1.1.1.35 | WP_076261936.1 | -
Acetyl-CoA C-acyltransferase (tetradecanoyl-CoA) (r) | Acetyl-CoA + Tetradecanoyl-CoA (n-C14:0CoA) <=> 3-Oxohexadecanoyl-CoA + CoA | cytosol | 2.3.1.9 | WP_076259621.1 or WP_076262576.1 | -
3-hydroxyacyl-CoA dehydrogenase (3-oxohexadecanoyl-CoA) | 3-Oxohexadecanoyl-CoA + H+ + NADH <=> (S)-3-Hydroxyhexadecanoyl-CoA + NAD+ | cytosol | 1.1.1.35 | WP_076258408.1 | -
3-hydroxyacyl-CoA dehydratase (3-hydroxyhexadecanoyl-CoA) | (S)-3-Hydroxyhexadecanoyl-CoA <=> H2O + Trans-Hexadec-2-enoyl-CoA | cytosol | 4.2.1.74 | WP_076258448.1 or WP_083707015.1 | -
Acyl-CoA dehydrogenase (hexadecanoyl-CoA) | FAD + Palmitoyl-CoA (n-C16:0CoA) <=> FADH2 + Trans-Hexadec-2-enoyl-CoA | cytosol | 1.3.99.3 | WP_076262590.1 or WP_076263278.1 or WP_076263307.1 or WP_083707405.1 | -
3-cis-2-trans-enoyl-CoA isomerase | Hexadecenoyl-CoA (n-C16:1CoA) <=> Trans-Hexadec-2-enoyl-CoA | cytosol | 5.3.3.8 | WP_076258448.1 | -
3-hydroxyacyl-CoA dehydrogenase (3-oxohexadecanoyl-CoA) | (S)-3-Hydroxyhexadecanoyl-CoA + NAD+ => 3-Oxohexadecanoyl-CoA + H+ + NADH | cytosol | 1.1.1.35 | WP_076261936.1 | -
Acetyl-CoA carboxylase | Acetyl-CoA + ATP + Bicarbonate => ADP + H+ + Malonyl-CoA + Phosphate | cytosol | 6.4.1.2 | WP_076259353.1 and WP_076263033.1 | -
Malonyl-CoA-ACP transacylase | Acyl carrier protein + Malonyl-CoA <=> CoA + Malonyl-[acyl-carrier protein] | cytosol | 2.3.1.86 | WP_076260935.1 | -
Beta-ketoacyl-ACP synthase | Acetyl-ACP + H+ + Malonyl-[acyl-carrier protein] => Acyl carrier protein + Acetoacetyl-ACP + CO2 | cytosol | 2.3.1.86 | WP_076260938.1 | -
Acetyl-CoA ACP transacylase | Acyl carrier protein + Acetyl-CoA <=> Acetyl-ACP + CoA | cytosol | 2.3.1.86 | WP_076260938.1 | -
Beta-ketoacyl-ACP synthase (2) | Acetyl-CoA + H+ + Malonyl-[acyl-carrier protein] => Acetoacetyl-ACP + CO2 + CoA | cytosol | 2.3.1.180 | WP_076260938.1 | -
3-hydroxy-myristoyl-ACP synthesis | Dodecanoyl-ACP (n-C12:0ACP) + 2 H+ + Malonyl-[acyl-carrier protein] + NADPH => (R)-3-Hydroxytetradecanoyl-[acyl-carrier protein] + Acyl carrier protein + CO2 + NADP+ | cytosol | - | WP_076260938.1 and WP_076263445.1 | -
Malonyl-ACP decarboxylase | H+ + Malonyl-[acyl-carrier protein] => Acetyl-ACP + CO2 | cytosol | 4.1.1.87 | WP_076260938.1 | -
Acyl-CoA dehydrogenase (dodecanoyl-CoA) | Dodecanoyl-CoA (n-C12:0CoA) + FAD => Trans-Dodec-2-enoyl-CoA + FADH2 | cytosol | 1.3.99.3 | WP_076262590.1 or WP_076263278.1 or WP_076263307.1 or WP_083707405.1 | -
3-hydroxyacyl-CoA dehydratase (3-hydroxydodecanoyl-CoA) | (S)-3-Hydroxydodecanoyl-CoA <=> Trans-Dodec-2-enoyl-CoA + H2O | cytosol | 4.2.1.74 | WP_076258448.1 | -
Acyl-CoA dehydrogenase (octadecanoyl-CoA) | FAD + Stearoyl-CoA (n-C18:0CoA) <=> FADH2 + Trans-Octadec-2-enoyl-CoA | cytosol | - | WP_076262590.1 or WP_076263278.1 or WP_076263307.1 or WP_083707405.1 | -
3-cis-2-trans-enoyl-CoA isomerase | Octadecenoyl-CoA (n-C18:1CoA) <=> Trans-Octadec-2-enoyl-CoA | cytosol | 5.3.3.8 | WP_076258448.1 | -
3-hydroxyacyl-CoA dehydratase (3-hydroxyoctadecanoyl-CoA) | (S)-3-Hydroxyoctadecanoyl-CoA <=> H2O + Trans-Octadec-2-enoyl-CoA | cytosol | 4.2.1.134 | WP_076258448.1 | -
3-hydroxyacyl-CoA dehydrogenase (3-oxooctadecanoyl-CoA), peroxisomal | 3-Oxooctadecanoyl-CoA + H+ + NADH <=> (S)-3-Hydroxyoctadecanoyl-CoA + NAD+ | cytosol | 1.1.1.35 | WP_076258408.1 | -
Acetyl-CoA C-acyltransferase (decanoyl-CoA) (r) | 3-Oxododecanoyl-CoA + CoA => Acetyl-CoA + Decanoyl-CoA (n-C10:0CoA) | cytosol | 2.3.1.9 | WP_076262576.1 | -
3-hydroxyacyl-CoA dehydrogenase (3-oxododecanoyl-CoA) | 3-Oxododecanoyl-CoA + H+ + NADH <=> (S)-3-Hydroxydodecanoyl-CoA + NAD+ | cytosol | 1.1.1.35 | WP_076258408.1 | -
3-hydroxyacyl-CoA dehydrogenase (3-oxododecanoyl-CoA) | (S)-3-Hydroxydodecanoyl-CoA + NAD+ => 3-Oxododecanoyl-CoA + H+ + NADH | cytosol | 1.1.1.35 | WP_076261936.1 | -

Genes: WP_076258421.1, WP_076262035.1, WP_076262574.1, WP_076262576.1, WP_076259621.1, WP_076259353.1, WP_076263033.1, WP_076261938.1, WP_076262590.1, WP_076263278.1, WP_076263307.1, WP_083707405.1, WP_076260938.1, WP_076258448.1, WP_083707015.1, WP_076258408.1, WP_076261936.1, WP_076263445.1, WP_076260935.1